A KEGG organism pathway
Organism: Galleria mellonella (greater wax moth) (Eukaryotes > Animals > Insects > Lepidoptera)
Projected from a reference pathway through KEGG orthologs, so not all of it need apply to this organism.
Only part of this genome's gene assignments is listed here.

Reaction sequence 1 (genes listed for only part of it)
(1) 4-Hydroxybenzoate + all-trans-Polyprenyl diphosphate => 4-Hydroxy-3-polyprenylbenzoate. all-trans-Polyprenyl diphosphate + 4-Hydroxybenzoate <=> 4-Hydroxy-3-polyprenylbenzoate + Diphosphate (R05000, EC 2.5.1.39). Catalysed by 4-hydroxybenzoate polyprenyltransferase: Coq2 (113517150).
(2) 4-Hydroxy-3-polyprenylbenzoate => 3,4-Dihydroxy-5-polyprenylbenzoate. 4-Hydroxy-3-polyprenylbenzoate + 2 Reduced [2Fe-2S] ferredoxin + Oxygen + 2 H+ <=> 3,4-Dihydroxy-5-polyprenylbenzoate + 2 Oxidized [2Fe-2S] ferredoxin + H2O (R08770, EC 1.14.15.45). Catalysed by 4-hydroxy-3-polyprenylbenzoate 5-hydroxylase / 2-methoxy-6-polyprenylphenol 4-hydroxylase: Coq6 (113519609).
(3) 3,4-Dihydroxy-5-polyprenylbenzoate => 3-Methoxy-4-hydroxy-5-polyprenylbenzoate. 3,4-Dihydroxy-5-polyprenylbenzoate + S-Adenosyl-L-methionine <=> 3-Methoxy-4-hydroxy-5-polyprenylbenzoate + S-Adenosyl-L-homocysteine (R08771, EC 2.1.1.114). Catalysed by polyprenyldihydroxybenzoate methyltransferase / 3-demethylubiquinol 3-O-methyltransferase: Coq3 (113509624).
(4) 3-Methoxy-4-hydroxy-5-polyprenylbenzoate => 2-Polyprenyl-6-methoxyphenol. 3-Methoxy-4-hydroxy-5-polyprenylbenzoate <=> 2-Polyprenyl-6-methoxyphenol + CO2 (R08772, EC 4.1.1.130). Catalysed by 4-hydroxy-3-methoxy-5-polyprenylbenzoate decarboxylase: Coq4 (113522743).
(5) 2-Polyprenyl-6-methoxyphenol => 2-Methoxy-6-all-trans-polyprenyl-1,4-benzoquinol. 2-Polyprenyl-6-methoxyphenol + 2 Reduced [2Fe-2S] ferredoxin + Oxygen + 2 H+ <=> 2-Methoxy-6-all-trans-polyprenyl-1,4-benzoquinol + 2 Oxidized [2Fe-2S] ferredoxin + H2O (R13426, EC 1.14.15.46). Catalysed by 4-hydroxy-3-polyprenylbenzoate 5-hydroxylase / 2-methoxy-6-polyprenylphenol 4-hydroxylase: Coq6.
(6) 2-Methoxy-6-all-trans-polyprenyl-1,4-benzoquinol => 5-Methoxy-2-methyl-3-(all-trans-polyprenyl)benzene-1,4-diol. Reaction R09737.
(7) 5-Methoxy-2-methyl-3-(all-trans-polyprenyl)benzene-1,4-diol <=> 2-Polyprenyl-3-methyl-6-methoxy-1,4-benzoquinone. Reaction R13456.
(8) 2-Polyprenyl-3-methyl-6-methoxy-1,4-benzoquinone => 2-Polyprenyl-3-methyl-5-hydroxy-6-methoxy-1,4-benzoquinone. 2-Polyprenyl-3-methyl-6-methoxy-1,4-benzoquinone + NADH + Oxygen <=> 2-Polyprenyl-3-methyl-5-hydroxy-6-methoxy-1,4-benzoquinone + NAD+ + H2O (R13408, EC 1.14.13.253). Catalysed by 3-demethoxyubiquinone 3-hydroxylase (NADH): Coq7 (113513089).
(9) 2-Polyprenyl-3-methyl-5-hydroxy-6-methoxy-1,4-benzoquinone <=> Ubiquinone. 2-Polyprenyl-3-methyl-5-hydroxy-6-methoxy-1,4-benzoquinone + S-Adenosyl-L-methionine <=> Ubiquinone + S-Adenosyl-L-homocysteine (R08781, EC 2.1.1.64). Catalysed by polyprenyldihydroxybenzoate methyltransferase / 3-demethylubiquinol 3-O-methyltransferase: Coq3.

Further reactions
  5-Methoxy-2-methyl-3-(all-trans-polyprenyl)benzene-1,4-diol => 3-Demethylubiquinol. 5-Methoxy-2-methyl-3-(all-trans-polyprenyl)benzene-1,4-diol + Reduced acceptor + Oxygen <=> 3-Demethylubiquinol + Acceptor + H2O (R12067, EC 1.14.99.60). Catalysed by 3-demethoxyubiquinol 3-hydroxylase: Coq7.
  Phylloquinol => Vitamin K1 epoxide. Gla protein + Vitamin K1 epoxide + H2O <=> Gla protein precursor + Phylloquinol + CO2 + Oxygen (R05144, EC 4.1.1.90). Catalysed by vitamin K-dependent gamma-carboxylase: 113511912.
  Vitamin K1 epoxide => Phylloquinone. Phylloquinone + Oxidized dithiothreitol + H2O <=> Vitamin K1 epoxide + Dithiothreitol (R03511, EC 1.17.4.4). Catalysed by vitamin-K-epoxide reductase (warfarin-sensitive): Vkor (113520658).
  Links 2-Polyprenyl-3-methyl-6-methoxy-1,4-benzoquinone and 2-Polyprenyl-3-methyl-5-hydroxy-6-methoxy-1,4-benzoquinone. 2-Polyprenyl-3-methyl-6-methoxy-1,4-benzoquinone + Reduced acceptor + Oxygen <=> 2-Polyprenyl-3-methyl-5-hydroxy-6-methoxy-1,4-benzoquinone + Acceptor + H2O (R08775, EC 1.14.13.-). Catalysed by 3-demethoxyubiquinol 3-hydroxylase: Coq7.
  Menaquinol => 2,3-Epoxymenaquinone. 2,3-Epoxymenaquinone + Gla protein + H2O <=> Menaquinol + Gla protein precursor + CO2 + Oxygen (R09991, EC 4.1.1.90). Catalysed by vitamin K-dependent gamma-carboxylase: 113511912.
  2,3-Epoxymenaquinone => Menaquinone. 2,3-Epoxymenaquinone + Dithiothreitol <=> Menaquinone + Oxidized dithiothreitol + H2O (R09992, EC 1.17.4.4). Catalysed by vitamin-K-epoxide reductase (warfarin-sensitive): Vkor.
  3-(4-Hydroxyphenyl)pyruvate => Homogentisate. 3-(4-Hydroxyphenyl)pyruvate + Oxygen <=> Homogentisate + CO2 (R02521, EC 1.13.11.27). Catalysed by 4-hydroxyphenylpyruvate dioxygenase: 113520615, 113520652.
  4-Coumarate => p-Coumaroyl-CoA. ATP + 4-Coumarate + CoA <=> AMP + Diphosphate + p-Coumaroyl-CoA (R01616, EC 6.2.1.12). Catalysed by 4-coumarate--CoA ligase: 113510928, 113512858.
  2-Hexaprenyl-3-methyl-5-hydroxy-6-methoxy-1,4-benzoquinone => Ubiquinone. 2-Hexaprenyl-3-methyl-5-hydroxy-6-methoxy-1,4-benzoquinone + S-Adenosyl-L-methionine <=> Ubiquinone-6 + S-Adenosyl-L-homocysteine (R02175, EC 2.1.1.64). Catalysed by polyprenyldihydroxybenzoate methyltransferase / 3-demethylubiquinol 3-O-methyltransferase: Coq3.
  S-Adenosyl-L-methionine + 3-Demethylubiquinone-9 <=> S-Adenosyl-L-homocysteine + Ubiquinone-9 (R07235, EC 2.1.1.64). Catalysed by polyprenyldihydroxybenzoate methyltransferase / 3-demethylubiquinol 3-O-methyltransferase: Coq3.
  2-Polyprenyl-6-methoxyphenol + Oxygen <=> 2-Polyprenyl-6-methoxy-1,4-benzoquinone + H2O (R08773, EC 1.14.13.-). Catalysed by 4-hydroxy-3-polyprenylbenzoate 5-hydroxylase / 2-methoxy-6-polyprenylphenol 4-hydroxylase: Coq6.

Name of this pathway: Ubiquinone and other terpenoid-quinone biosynthesis - Galleria mellonella (greater wax moth)
KEGG pathway gmw00130
Class: Metabolism > Metabolism of cofactors and vitamins

Modules complete in this genome
  Ubiquinone biosynthesis, eukaryotes, 4-hydroxybenzoate + polyprenyl-PP => ubiquinone (M00128)
